MapMan bin: External stimuli response > pathogen > effector-triggered immunity (ETI) network > TNL-mediated effector-triggered immunity > posttranscriptional regulatory protein (FPA)
Species: Zea mays
Database: MapMan bin assignment (MapMan store resource 537)
Identifier: 26.9.2.1.4
Parent bin: External stimuli response > pathogen > effector-triggered immunity (ETI) network > TNL-mediated effector-triggered immunity

Genes assigned to this bin (1):
- LOC103633041 (flowering time control protein FPA)
